thiamine diphosphate biosynthesis IV (eukaryotes)

Organism: Zea mays Oh43
Source: MaizeGDB_E2P2_Oh43 E2P2 pathway table (computationally predicted pathway/genome database)

Reactions in order:
1. 4-methyl-5-(2-phosphooxyethyl)thiazole + 4-amino-2-methyl-5-(diphosphooxymethyl)pyrimidine + H+ => thiamine phosphate + diphosphate (EC 2.5.1.3; THI-P-SYN-RXN)
   enzyme: thiamine phosphate synthase, encoded by Zm00039ab140380, Zm00039ab239510, Zm00039ab269530, Zm00039ab269540, Zm00039ab395150
2. thiamine phosphate + H2O => thiamine + phosphate (EC 3.1.3.100; RXNQT-4191)
   enzyme: thiamine phosphate phosphatase, encoded by Zm00039ab163090, Zm00039ab365580
3. thiamine + ATP => H+ + thiamine diphosphate + AMP (EC 2.7.6.2; THIAMIN-PYROPHOSPHOKINASE-RXN)
   enzyme: thiamine diphosphokinase, encoded by Zm00039ab133080, Zm00039ab143970, Zm00039ab291240, Zm00039ab316160

Genes (11): Zm00039ab140380, Zm00039ab239510, Zm00039ab269530, Zm00039ab269540, Zm00039ab395150, Zm00039ab163090, Zm00039ab365580, Zm00039ab133080, Zm00039ab143970, Zm00039ab291240, Zm00039ab316160

Identifier: PWY-6908
Synonyms: thiamin diphosphate biosynthesis IV (eukaryotes); vitamin B1 biosynthesis IV (eukaryotes); thiamine diphosphate biosynthesis (plants)
Pathway class: Thiamine Diphosphate Biosynthesis
Linked pathways: 4-amino-2-methyl-5-(diphosphooxymethyl)pyrimidine -> 4-amino-2-methyl-5-diphosphomethylpyrimidine biosynthesis II; 4-methyl-5-(2-phosphooxyethyl)thiazole -> thiazole biosynthesis III
Evidence in the reference record: computational

Summary (from the reference record of this pathway):
General Background Thiamine diphosphate, also known as vitamin B1, is known to play a fundamental role in energy metabolism. It is an essential cofactor for a variety of enzymes such as transketolase, pyruvate dehydrogenase, pyruvate decarboxylase, and α-ketoglutarate dehydrogenase [PMID 15326535]. Its discovery followed from the original early research on the anti-beriberi factor found in rice bran. Beriberi, a neurological disease, was particularly prevalent in Asia, where the refining of rice resulted in the removal of the thiamine-containing husk. Thiamine is synthesized de novo by microorganisms, plants and some lower eukaryotes (e.g. Plasmodium), but not by higher eukaryotes, which must obtain it through their diet. About This Pathway Thiamine biosynthesis is composed of the separate formation of the pyrimidine and thiazole moieties, which are subsequently coupled to form thiamine phosphate (see thiamine diphosphate biosynthesis II (Bacillus)). This pathway describes the last part of the thiamine biosynthesis pathway in Staphylococcus aureus - the coupling of the two moieties of thiamine, the thiazole and the pyrimidine, forming thiamine phosphate, and its phosphorylation to the biologically active form, thiamine diphosphate. While most bacteria achieve this phosphorylation in a single step, catalyzed by thiamine monophosphate kinase (thiL) (see thiamine diphosphate biosynthesis II (Bacillus)), eukaryotes lack that enzyme and instead utilize a pathway where thiamine phosphate is first dephosphorylated to thiamine, which is then diphosphorylated to thiamine diphosphate (see superpathway of thiamine diphosphate biosynthesis III (eukaryotes)) [PMID 19888457]. The first step in this pathway is catalyzed in Arabidopsis by the TH1 gene product, a multifunctional, chloroplast-localized protein capable of catalyzing several sequential steps in thiamine (vitamin B1) biosynthesis [PMID 17174261, 16666289]. The next step, Thiamine phosphate phosphatase, has been detected in partially purified Arabidopsis extracts, and was associated with a low molecular weight (~10 kD) protein [PMID 16666289]. However, the exact identity of this enzyme is still not known. The last step in the pathway is catalyzed in Arabidopsis by two similar cytosolic proteins, TPK1 and TPK2 [PMID 17611796]. The subcellular compartmentalization of thiamine biosynthesis is a subject of on-going investigation. While the Arabidopsis proteins TH1, ThiC, and TH1, which catalyze the early parts of the pathway, all localize to the chloroplasts [PMID 18048325, 18332905, 17174261, 11575719], the downstream TPK1 and TPK2 enzymes are both cytosolic in Arabidopsis [PMID 17611796], suggesting that intermediates in the vitamin B1 biosynthesis pathway may need to be transported out of organelles for TPP synthesis to be completed.
